Organism: Quercus lobata
Source: MapMan bin assignment (PLAZA 5.0)

Genes assigned to this bin (5):
LOC115992914, QL01p007443, QL04p068501, LOC115982864, QL09p001089

MapMan bin: Multi-process regulation > SnRK1-kinase regulatory system > SnRK1 protein kinase complex > regulatory subunit beta
Identifier: 27.3.1.2
Parent bin: Multi-process regulation > SnRK1-kinase regulatory system > SnRK1 protein kinase complex
